L-kynurenine degradation in Necator americanus

Class: Amino-acid degradation. Proteins placed by automatic annotation (unreviewed entries).

Sub-pathway: L-alanine and anthranilate from L-kynurenine
Step 1 of 1: kynureninase (EC 3.7.1.3). Genes: NECAME_08492 (W2THX7)
  L-kynurenine + H2O = anthranilate + L-alanine + H(+) [RHEA:16813]
  3-hydroxy-L-kynurenine + H2O = 3-hydroxyanthranilate + L-alanine + H(+) [RHEA:25143]

Not placed at a step:
Other members. Genes: NECAME_03852 (W2T0N8)
